MapMan bin: Cellular respiration > oxidative phosphorylation > cytochrome c reductase complex > component QCR8
Species: Zostera marina
Database: MapMan bin assignment (PLAZA 5.0)
Identifier: 2.4.3.7
Parent bin: Cellular respiration > oxidative phosphorylation > cytochrome c reductase complex

Genes assigned to this bin (1):
- Zosma03g37040
